ADP-L-glycero-beta-D-manno-heptose biosynthesis in Parasulfuritortus cantonensis

Class: Nucleotide-sugar biosynthesis. Proteins placed by automatic annotation (unreviewed entries).

Sub-pathway: ADP-L-glycero-beta-D-manno-heptose from D-glycero-beta-D-manno-heptose 7-phosphate
Step 1 of 4: D-glycero-beta-D-manno-heptose-7-phosphate kinase (EC 2.7.1.167); D-glycero-beta-D-manno-heptose 1-phosphate adenylyltransferase (EC 2.7.7.70). Genes: rfaE1 (EZJ19_07410, A0A4R1BEB6)
  D-glycero-beta-D-manno-heptose 7-phosphate + ATP = D-glycero-beta-D-manno-heptose 1,7-bisphosphate + ADP + H(+) [RHEA:27473]
  D-glycero-beta-D-manno-heptose 1-phosphate + ATP + H(+) = ADP-D-glycero-beta-D-manno-heptose + diphosphate [RHEA:27465]
